Organism: Musa acuminata
Source: MapMan bin assignment (PLAZA 5.0)

Genes assigned to this bin (21):
Ma04_g11950, Ma05_g29040, Ma08_g33660, Ma03_g19260, Ma06_g10030, Ma05_g16910, Ma08_g06840, Ma10_g12820, Ma06_g17580, Ma03_g24770, Ma05_g24120, Ma05_g10460, Ma05_g12090, Ma05_g00250, Ma04_g05500, Ma04_g32830, Ma11_g24030, Ma06_g21310, Ma02_g03350, Ma06_g06200, Ma01_g10570

MapMan bin: Cytoskeleton organisation > microtubular network > alpha-beta-Tubulin heterodimer > component beta-Tubulin
Identifier: 20.1.1.2
Parent bin: Cytoskeleton organisation > microtubular network > alpha-beta-Tubulin heterodimer
